Pathway: Fatty acid biosynthesis - Neomoorella humiferrea
KEGG pathway mhui00061
Organism: Neomoorella humiferrea (Prokaryotes > Bacteria > Clostridia > Neomoorella)
Genes are placed on KEGG's reference pathway by orthology. The organism may not use every step.
Only part of this genome's gene assignments is listed here.
Class: Metabolism > Lipid metabolism

Fatty acid biosynthesis, elongation (module M00083, complete in this genome):
1) Acetyl-[acyl-carrier protein] + Malonyl-[acyl-carrier protein] => Acetoacetyl-[acp]. Acetyl-[acyl-carrier protein] + Malonyl-[acyl-carrier protein] <=> Acetoacetyl-[acp] + CO2 + Acyl-carrier protein (R04355, EC 2.3.1.179). Catalysed by 3-oxoacyl-[acyl-carrier-protein] synthase II: fabF (MHLNE_09630).
2) Acetoacetyl-[acp] <=> (3R)-3-Hydroxybutanoyl-[acyl-carrier protein]. Reaction R04533.
3) (3R)-3-Hydroxybutanoyl-[acyl-carrier protein] <=> But-2-enoyl-[acyl-carrier protein]. (3R)-3-Hydroxybutanoyl-[acyl-carrier protein] <=> But-2-enoyl-[acyl-carrier protein] + H2O (R04428, EC 4.2.1.59). Catalysed by 3-hydroxyacyl-[acyl-carrier-protein] dehydratase: fabZ (MHLNE_02170).
4) But-2-enoyl-[acyl-carrier protein] <=> Butyryl-[acp]. Reaction R04429 or R04430.
5) Butyryl-[acp] + Malonyl-[acyl-carrier protein] => 3-Oxohexanoyl-[acp]. Butyryl-[acp] + Malonyl-[acyl-carrier protein] <=> 3-Oxohexanoyl-[acp] + CO2 + Acyl-carrier protein (R04952, EC 2.3.1.179). Catalysed by 3-oxoacyl-[acyl-carrier-protein] synthase II: fabF.
6) 3-Oxohexanoyl-[acp] <=> (3R)-3-Hydroxyhexanoyl-[acyl-carrier protein]. Reaction R04953.
7) (3R)-3-Hydroxyhexanoyl-[acyl-carrier protein] <=> trans-Hex-2-enoyl-[acp]. (3R)-3-Hydroxyhexanoyl-[acyl-carrier protein] <=> trans-Hex-2-enoyl-[acp] + H2O (R04954, EC 4.2.1.59). Catalysed by 3-hydroxyacyl-[acyl-carrier-protein] dehydratase: fabZ.
8) trans-Hex-2-enoyl-[acp] <=> Hexanoyl-[acp]. Reaction R04955 or R04956.
9) Hexanoyl-[acp] + Malonyl-[acyl-carrier protein] => 3-Oxooctanoyl-[acp]. Hexanoyl-[acp] + Malonyl-[acyl-carrier protein] <=> 3-Oxooctanoyl-[acp] + CO2 + Acyl-carrier protein (R04957, EC 2.3.1.179). Catalysed by 3-oxoacyl-[acyl-carrier-protein] synthase II: fabF.
10) 3-Oxooctanoyl-[acp] <=> (3R)-3-Hydroxyoctanoyl-[acyl-carrier protein]. Reaction R04536.
11) (3R)-3-Hydroxyoctanoyl-[acyl-carrier protein] <=> trans-Oct-2-enoyl-[acp]. (3R)-3-Hydroxyoctanoyl-[acyl-carrier protein] <=> trans-Oct-2-enoyl-[acp] + H2O (R04537, EC 4.2.1.59). Catalysed by 3-hydroxyacyl-[acyl-carrier-protein] dehydratase: fabZ.
12) trans-Oct-2-enoyl-[acp] <=> Octanoyl-[acp]. Reaction R04958 or R04959.
13) Octanoyl-[acp] + Malonyl-[acyl-carrier protein] => 3-Oxodecanoyl-[acp]. Octanoyl-[acp] + Malonyl-[acyl-carrier protein] <=> 3-Oxodecanoyl-[acp] + CO2 + Acyl-carrier protein (R04960, EC 2.3.1.179). Catalysed by 3-oxoacyl-[acyl-carrier-protein] synthase II: fabF.
14) 3-Oxodecanoyl-[acp] <=> (3R)-3-Hydroxydecanoyl-[acyl-carrier protein]. Reaction R04534.
15) (3R)-3-Hydroxydecanoyl-[acyl-carrier protein] <=> trans-Dec-2-enoyl-[acp]. (3R)-3-Hydroxydecanoyl-[acyl-carrier protein] <=> trans-Dec-2-enoyl-[acp] + H2O (R04535, EC 4.2.1.59). Catalysed by 3-hydroxyacyl-[acyl-carrier-protein] dehydratase: fabZ.
16) trans-Dec-2-enoyl-[acp] <=> Decanoyl-[acp]. Reaction R04961 or R04962.
17) Decanoyl-[acp] + Malonyl-[acyl-carrier protein] => 3-Oxododecanoyl-[acp]. Decanoyl-[acp] + Malonyl-[acyl-carrier protein] <=> 3-Oxododecanoyl-[acp] + CO2 + Acyl-carrier protein (R04963, EC 2.3.1.179). Catalysed by 3-oxoacyl-[acyl-carrier-protein] synthase II: fabF.
18) 3-Oxododecanoyl-[acp] <=> (3R)-3-Hydroxydodecanoyl-[acyl-carrier protein]. Reaction R04964.
19) (3R)-3-Hydroxydodecanoyl-[acyl-carrier protein] <=> trans-Dodec-2-enoyl-[acp]. (3R)-3-Hydroxydodecanoyl-[acyl-carrier protein] <=> trans-Dodec-2-enoyl-[acp] + H2O (R04965, EC 4.2.1.59). Catalysed by 3-hydroxyacyl-[acyl-carrier-protein] dehydratase: fabZ.
20) trans-Dodec-2-enoyl-[acp] <=> Dodecanoyl-[acyl-carrier protein]. Reaction R04724 or R04725.
21) Dodecanoyl-[acyl-carrier protein] + Malonyl-[acyl-carrier protein] => 3-Oxotetradecanoyl-[acp]. Dodecanoyl-[acyl-carrier protein] + Malonyl-[acyl-carrier protein] <=> 3-Oxotetradecanoyl-[acp] + CO2 + Acyl-carrier protein (R04726, EC 2.3.1.179). Catalysed by 3-oxoacyl-[acyl-carrier-protein] synthase II: fabF.
22) 3-Oxotetradecanoyl-[acp] <=> (3R)-3-Hydroxytetradecanoyl-[acyl-carrier protein]. Reaction R04566.
23) (3R)-3-Hydroxytetradecanoyl-[acyl-carrier protein] <=> trans-Tetradec-2-enoyl-[acp]. (3R)-3-Hydroxytetradecanoyl-[acyl-carrier protein] <=> trans-Tetradec-2-enoyl-[acp] + H2O (R04568, EC 4.2.1.59). Catalysed by 3-hydroxyacyl-[acyl-carrier-protein] dehydratase: fabZ.
24) trans-Tetradec-2-enoyl-[acp] <=> Tetradecanoyl-[acp]. Reaction R04966 or R04967.
25) Tetradecanoyl-[acp] + Malonyl-[acyl-carrier protein] => 3-Oxohexadecanoyl-[acp]. Tetradecanoyl-[acp] + Malonyl-[acyl-carrier protein] <=> 3-Oxohexadecanoyl-[acp] + CO2 + Acyl-carrier protein (R04968, EC 2.3.1.179). Catalysed by 3-oxoacyl-[acyl-carrier-protein] synthase II: fabF.
26) 3-Oxohexadecanoyl-[acp] <=> (3R)-3-Hydroxypalmitoyl-[acyl-carrier protein]. Reaction R04543.
27) (3R)-3-Hydroxypalmitoyl-[acyl-carrier protein] <=> trans-Hexadec-2-enoyl-[acp]. (3R)-3-Hydroxypalmitoyl-[acyl-carrier protein] <=> trans-Hexadec-2-enoyl-[acp] + H2O (R04544, EC 4.2.1.59). Catalysed by 3-hydroxyacyl-[acyl-carrier-protein] dehydratase: fabZ.
28) trans-Hexadec-2-enoyl-[acp] <=> Hexadecanoyl-[acp]. Reaction R04969 or R04970.

Fatty acid biosynthesis, initiation (module M00082, partly present):
1) Acetyl-CoA <=> Malonyl-CoA. ATP + Acetyl-CoA + HCO3- <=> ADP + Orthophosphate + Malonyl-CoA (R00742, EC 6.4.1.2). Catalysed by acetyl-CoA carboxylase, biotin carboxylase subunit: accC (MHLNE_15300).
2) Malonyl-CoA => Malonyl-[acyl-carrier protein]. Malonyl-CoA + Acyl-carrier protein <=> CoA + Malonyl-[acyl-carrier protein] (R01626, EC 2.3.1.39). Catalysed by [acyl-carrier-protein] S-malonyltransferase: fabD (MHLNE_09600).
3) From the substrate of step 1: Acetyl-CoA => Acetyl-[acyl-carrier protein]. Reaction R01624.
4) Acetyl-[acyl-carrier protein] + Malonyl-[acyl-carrier protein] => Acetoacetyl-[acp]. Reaction R04355 (fabF), as in step 1 of module M00083.
  Alternative to steps 3-4: Acetyl-CoA + Malonyl-[acyl-carrier protein] => Acetoacetyl-[acp]. Acetyl-CoA + Malonyl-[acyl-carrier protein] <=> Acetoacetyl-[acp] + CoA + CO2 (R10707, EC 2.3.1.180). Catalysed by 3-oxoacyl-[acyl-carrier-protein] synthase III: fabHA (MHLNE_09580).

Further reactions:
  Hexadecanoic acid => Palmitoyl-CoA. ATP + Hexadecanoic acid + CoA <=> AMP + Palmitoyl-CoA + Diphosphate (R01280, EC 6.2.1.3). Catalysed by long-chain-fatty-acid---CoA ligase: lcfB (MHLNE_04760).
  Acyl-[acyl-carrier protein] + Malonyl-[acyl-carrier protein] => 3-Oxoacyl-[acyl-carrier protein]. Acyl-[acyl-carrier protein] + Malonyl-[acyl-carrier protein] <=> 3-Oxoacyl-[acyl-carrier protein] + CO2 + Acyl-carrier protein (R02768, EC 2.3.1.179). Catalysed by 3-oxoacyl-[acyl-carrier-protein] synthase II: fabF.
  (3R)-3-Hydroxyacyl-[acyl-carrier protein] <=> trans-2,3-Dehydroacyl-[acyl-carrier protein]. (3R)-3-Hydroxyacyl-[acyl-carrier protein] <=> trans-2,3-Dehydroacyl-[acyl-carrier protein] + H2O (R10208, EC 4.2.1.59). Catalysed by 3-hydroxyacyl-[acyl-carrier-protein] dehydratase: fabZ.
  Hexadecanoyl-[acp] + Malonyl-[acyl-carrier protein] => 3-Oxostearoyl-[acp]. Hexadecanoyl-[acp] + Malonyl-[acyl-carrier protein] <=> 3-Oxostearoyl-[acp] + Acyl-carrier protein + CO2 (R07762, EC 2.3.1.179). Catalysed by 3-oxoacyl-[acyl-carrier-protein] synthase II: fabF.
  (3R)-3-Hydroxyoctadecanoyl-[acyl-carrier protein] <=> (2E)-Octadecenoyl-[acp]. (3R)-3-Hydroxyoctadecanoyl-[acyl-carrier protein] <=> (2E)-Octadecenoyl-[acp] + H2O (R07764, EC 2.3.1.-, 4.2.1.-). Catalysed by 3-hydroxyacyl-[acyl-carrier-protein] dehydratase: fabZ.
  Long-chain fatty acid => Long-chain acyl-CoA. ATP + Long-chain fatty acid + CoA <=> AMP + Diphosphate + Long-chain acyl-CoA (R00390, EC 6.2.1.3). Catalysed by long-chain-fatty-acid---CoA ligase: lcfB.

Modules complete in this genome:
  beta-Oxidation, acyl-CoA synthesis (M00086)
  Fatty acid biosynthesis, elongation (M00083)
